Glycolysis in Paludibacterium purpuratum

Class: Carbohydrate degradation. Proteins placed by automatic annotation (unreviewed entries).

Sub-pathway: D-glyceraldehyde 3-phosphate and glycerone phosphate from D-glucose
Step 2 of 4: glucose-6-phosphate isomerase (EC 5.3.1.9). Genes: pgi (DFP86_11530, A0A4R7AYJ5), pgi (DFP86_111105, A0A4R7B0T2)
  alpha-D-glucose 6-phosphate = beta-D-fructose 6-phosphate [RHEA:11816]
Step 3 of 4: diphosphate--fructose-6-phosphate 1-phosphotransferase (EC 2.7.1.90). Genes: pfp (DFP86_11176, A0A4R7B3B0)
  beta-D-fructose 6-phosphate + diphosphate = beta-D-fructose 1,6-bisphosphate + phosphate + H(+) [RHEA:13613]
Step 4 of 4: fructose-bisphosphate aldolase (EC 4.1.2.13). Genes: DFP86_11626 (A0A4R7AXP2), DFP86_11042 (A0A4R7B144)
  beta-D-fructose 1,6-bisphosphate = D-glyceraldehyde 3-phosphate + dihydroxyacetone phosphate [RHEA:14729]

Sub-pathway: D-glyceraldehyde 3-phosphate from glycerone phosphate
Step 1 of 1: triose-phosphate isomerase (EC 5.3.1.1). Genes: tpiA (DFP86_11041, A0A4R7B3Q6), tpiA (DFP86_108133, A0A4R7B5V0)
  D-glyceraldehyde 3-phosphate = dihydroxyacetone phosphate [RHEA:18585]

Sub-pathway: pyruvate from D-glyceraldehyde 3-phosphate
Step 2 of 5: phosphoglycerate kinase (EC 2.7.2.3). Genes: pgk (DFP86_11624, A0A4R7B006)
  (2R)-3-phosphoglycerate + ATP = (2R)-3-phospho-glyceroyl phosphate + ADP [RHEA:14801]
Step 3 of 5: phosphoglycerate mutase (2,3-diphosphoglycerate-dependent) (EC 5.4.2.11); phosphoglycerate mutase (2,3-diphosphoglycerate-independent) (EC 5.4.2.12). Genes: gpmI (DFP86_103236, A0A4V3DVM3)
  (2R)-2-phosphoglycerate = (2R)-3-phosphoglycerate [RHEA:15901]
Step 4 of 5: phosphopyruvate hydratase (EC 4.2.1.11). Genes: eno (DFP86_12028, A0A4R7AXK8)
  (2R)-2-phosphoglycerate = phosphoenolpyruvate + H2O [RHEA:10164]
Step 5 of 5: pyruvate kinase (EC 2.7.1.40). Genes: DFP86_105280 (A0A4R7B6V0)
  pyruvate + ATP = phosphoenolpyruvate + ADP + H(+) [RHEA:18157]
